One subsystem of 2725493.3 (emmamglass/ProbioticsAndWomensHealth), a genome-scale metabolic model of Brevundimonas huaxiensis: 23 reactions and 27 genes.
The model file names no subsystems; reactions are grouped by the subsystem or pathway that their identifiers have in BiGG, VMH, KEGG or MetaCyc, so a group may be only a fragment of its pathway.
Gene identifiers with a prefix, such as brev:E7T10_06895, appear to be sequence matches in KEGG and can belong to other species.

1. 4-hydroxy-3-polyprenylbenzoate carboxy-lyase, EC 4.1.1.-
   2-Polyprenylphenol + CO2 <-> 4-Hydroxy-3-polyprenylbenzoate + H+  (cytosol)
   Genes: brev:E7T10_06895 or bvc:CEP68_13440

2. Polyisopentenylpyrolinate:4-hydroxybenzoate nonaprenyltransferase, EC 2.5.1.-, 2.5.1.39
   Polyprenyl diphosphate + 4-Hydroxybenzoate <-> PPi + H+ + 4-Hydroxy-3-polyprenylbenzoate  (cytosol)
   Genes: brg:A4249_00085

3. S-Adenosyl-L-Methione:Demethylmenaquinone Methyltransferase, EC 2.1.1.163
   2dmmq7 + S-Adenosyl-L-methionine <-> S-Adenosyl-homocysteine + H+ + mql7  (cytosol)
   Genes: tab:CIG75_09635 or sde:Sde_0177 or brev:E7T10_01380 or nah:F5544_22815 or enf:AKI40_4760

4. R08774, EC 2.1.1.201
   2-Polyprenyl-6-methoxy-1,4-benzoquinone + S-Adenosyl-L-methionine <-> 2-Polyprenyl-3-methyl-6-methoxy-1,4-benzoquinone + S-Adenosyl-homocysteine + H+  (cytosol)
   Genes: tab:CIG75_09635 or sde:Sde_0177 or brev:E7T10_01380 or nah:F5544_22815 or enf:AKI40_4760

5. S-adenosyl-L-methione:demethylmenaquinol methyltransferase, EC 2.1.1.163
   Demethylmenaquinol + S-Adenosyl-L-methionine <-> S-Adenosyl-homocysteine + H+ + Menaquinol  (cytosol)
   Genes: tab:CIG75_09635 or sde:Sde_0177 or brev:E7T10_01380 or nah:F5544_22815 or enf:AKI40_4760

6. R05614, EC 2.1.1.64
   2-Octaprenyl-3-methyl-5-hydroxy-6-methoxy-1,4-benzoquinone + S-Adenosyl-L-methionine <-> Ubiquinone-8 + S-Adenosyl-homocysteine + 3 H+  (cytosol)
   Genes: bvy:NCTC9239_00452 or brev:E7T10_00840

7. S-Adenosyl-L-Methionine:3-(All-Trans-Octaprenyl)Benzene-1,2-Diol 2-O-Methyltransferase, EC 2.1.1.222
   2-Octaprenyl-6-hydroxyphenol + S-Adenosyl-L-methionine <-> 2-Octaprenyl-6-methoxyphenol + S-Adenosyl-homocysteine + H+  (cytosol)
   Genes: bvy:NCTC9239_00452 or brev:E7T10_00840

8. S-Adenosyl-L-Methionine:3-Polyprenylcatechol 1-O-Methyltransferase;, EC 2.1.1.-, 2.1.1.222
   3-Polyprenylcatechol + S-Adenosyl-L-methionine <-> 2-Polyprenyl-6-methoxyphenol + S-Adenosyl-homocysteine + H+  (cytosol)
   Genes: bvy:NCTC9239_00452 or brev:E7T10_00840

9. R08781, EC 2.1.1.114, 2.1.1.64
   S-Adenosyl-L-methionine + 2-Polyprenyl-3-methyl-5-hydroxy-6-methoxy-1,4-benzoquinone <-> S-Adenosyl-homocysteine + Q  (cytosol)
   Genes: bvy:NCTC9239_00452 or brev:E7T10_00840

10. R08773, EC 1.14.13.-
   O2 + 2-Polyprenyl-6-methoxyphenol <-> 2-Polyprenyl-6-methoxy-1,4-benzoquinone + H2O  (cytosol)
   Genes: brg:A4249_13320

11. Nadh:Menaquinone Oxidoreductase, EC 1.6.5.2
   NADH + H+ + mql7 <-> NAD + Menaquinol  (cytosol)
   Genes: pact:CA264_10595 or brev:E7T10_10195 or dat:HRM2_16600 or esj:SJ05684_b55300

12. R08775, EC 1.14.13.-
   NADPH + O2 + 2-Polyprenyl-3-methyl-6-methoxy-1,4-benzoquinone <-> 2-Polyprenyl-3-methyl-5-hydroxy-6-methoxy-1,4-benzoquinone + NADP + H2O  (cytosol)
   Genes: hyr:BSY239_324 or brev:E7T10_04135

13. rxn03397_c, EC 2.1.1.201
   2-Octaprenyl-6-methoxy-1,4-benzoquinone + S-Adenosyl-L-methionine -> 2-Octaprenyl-3-methyl-6-methoxy-1,4-benzoquinone + S-Adenosyl-homocysteine + H+  (cytosol)
   Genes: tab:CIG75_09635 or sde:Sde_0177 or brev:E7T10_01380 or nah:F5544_22815 or enf:AKI40_4760

14. rxn04674, EC 2.1.1.163
   Demethylphylloquinone + S-Adenosyl-L-methionine -> Vitamin K1 + S-Adenosyl-homocysteine + H+  (cytosol)
   Genes: tab:CIG75_09635 or sde:Sde_0177 or brev:E7T10_01380 or nah:F5544_22815 or enf:AKI40_4760

15. 4-Hydroxybenzoyl-CoA hydrolase, EC 3.1.2.23
   4-Hydroxybenzoyl-CoA + H2O -> CoA + H+ + 4-Hydroxybenzoate  (cytosol)
   Genes: axe:P40_15100

16. All-Trans-Octaprenyl-Diphosphate:4-Hydroxybenzoate 3-Octaprenyltransferase, EC 2.5.1.-, 2.5.1.39
   Farnesylfarnesylgeraniol + 4-Hydroxybenzoate -> 3-Octaprenyl-4-hydroxybenzoate + PPi + H+  (cytosol)
   Genes: brg:A4249_00085

17. RXN-2562, EC 2.1.1.95
   delta-Tocopherol + S-Adenosyl-L-methionine -> beta-Tocopherol + S-Adenosyl-homocysteine + H+  (cytosol)
   Genes: moc:BB934_00915 or gim:F1728_06850

18. S-adenosyl-L-methionine:gamma-tocopherol 5-O-methyltransferase, EC 2.1.1.95
   gamma-Tocopherol + S-Adenosyl-L-methionine -> Vitamin E + S-Adenosyl-homocysteine + H+  (cytosol)
   Genes: moc:BB934_00915 or gim:F1728_06850

19. Tyrosine Transaminase, EC 2.6.1.1, 2.6.1.5, 2.6.1.57
   L-Tyrosine + 2-Oxoglutarate <-> p-hydroxyphenylpyruvate + L-Glutamate  (cytosol)
   Genes: aad:TC41_3138 or brg:A4249_04685 or brg:A4249_11455

20. 4-Hydroxyphenylpyruvate-Dioxygenase-Rxn.E, EC 1.13.11.27
   O2 + p-hydroxyphenylpyruvate -> CO2 + Homogentisate  (cytosol)
   Genes: brev:E7T10_04110

21. R07501, EC 2.1.1.-, 2.1.1.295
   2-Methyl-6-phytylquinol + S-Adenosyl-L-methionine -> 2,3-Dimethyl-5-phytylquinol + S-Adenosyl-homocysteine + H+  (cytosol)
   Genes: mez:Mtc_1963

22. 1,4-dihydroxy-2-naphthoyl-CoA hydrolase, EC 3.1.2.28
   1,4-Dihydroxy-2-naphthoyl-CoA + H2O -> 1-4-Dihydroxy-2-naphthoate + CoA + H+  (cytosol)
   Genes: mrm:A7982_03736

23. 5-Enolpyruvoyl-6-Hydroxy-2-Succinylcyclohex-3-Ene-1-Carboxylate Pyruvate-Lyase [(1R,6R)-6-Hydroxy-2-Succinylcyclohexa-2,4-Diene-1-Carboxylate-Forming], EC 4.2.99.20
   2-Succinyl-5-enolpyruvyl-6-hydroxy-3-cyclohexene-1-carboxylate -> SHCHC + Pyruvate  (cytosol)
   Genes: sti:Sthe_3023

Genes: hyr:BSY239_324, brev:E7T10_04135, brev:E7T10_06895, bvc:CEP68_13440, tab:CIG75_09635, sde:Sde_0177, brev:E7T10_01380, nah:F5544_22815, enf:AKI40_4760, brg:A4249_00085, axe:P40_15100, moc:BB934_00915, gim:F1728_06850, aad:TC41_3138, brg:A4249_04685, brg:A4249_11455, bvy:NCTC9239_00452, brev:E7T10_00840, mez:Mtc_1963, mrm:A7982_03736, brev:E7T10_04110, sti:Sthe_3023, pact:CA264_10595, brev:E7T10_10195, dat:HRM2_16600, esj:SJ05684_b55300, brg:A4249_13320

Subsystem: Ubiquinone and other terpenoid-quinone biosynthesis